Protein modification > phosphorylation > TKL protein kinase superfamily > protein kinase (LRK10-1-like)
Medicago truncatula, MapMan bin assignment (PLAZA 5.0)

Identifier: 18.4.1.20
Parent bin: Protein modification > phosphorylation > TKL protein kinase superfamily

Genes assigned to this bin (10):
Medtr1g110110, Medtr1g110120, Medtr1g110130, Medtr1g110180, Medtr5g037410, Medtr5g055310, Medtr6g044740, Medtr6g044830, Medtr6g083020, Medtr7g082530
